Organism: Cucumis sativus L.
Source: MapMan bin assignment (PLAZA 5.0)

Subgroup 1 (4):
CsaV3_4G036580, CsaV3_5G033100, CsaV3_1G028950, CsaV3_2G032480

Regulatory hypusination (2):
CsaV3_5G024780, CsaV3_7G026990

MapMan bin: Protein biosynthesis > translation elongation > eEF5 poly-P/G elongation factor activity
Identifier: 17.5.3
Parent bin: Protein biosynthesis > translation elongation
Child terms with annotated genes: Protein biosynthesis > translation elongation > eEF5 poly-P/G elongation factor activity > poly-P/G elongation factor (eEF5/eIF5A) (4); Protein biosynthesis > translation elongation > eEF5 poly-P/G elongation factor activity > regulatory eEF5 hypusination (2)
